Glutathione metabolism - Microbacterium lemovicicum
KEGG pathway mlv00480
Organism: Microbacterium lemovicicum (Prokaryotes > Bacteria > Actinomycetota > Microbacterium)
Genes are placed on KEGG's reference pathway by orthology. The organism may not use every step.
Class: Metabolism > Metabolism of other amino acids

## Reactions
- L-Glutamate => gamma-L-Glutamyl-L-cysteine. ATP + L-Glutamate + L-Cysteine <=> ADP + Orthophosphate + gamma-L-Glutamyl-L-cysteine (R00894, EC 6.3.2.2). Catalysed by glutamate---cysteine ligase / carboxylate-amine ligase: CVS47_01652.
- 5-Oxoproline => L-Glutamate. ATP + 5-Oxoproline + 2 H2O <=> ADP + Orthophosphate + L-Glutamate (R00251, EC 3.5.2.9). Catalysed by 5-oxoprolinase (ATP-hydrolysing) subunit A: CVS47_00417.
- Glutathione => Glutathione disulfide. Hydrogen peroxide + 2 Glutathione <=> Glutathione disulfide + 2 H2O (R00274, EC 1.11.1.9). Catalysed by glutathione peroxidase: btuE (CVS47_01507).
- Glutathione => Cys-Gly + L-Glutamate. Glutathione + H2O <=> Cys-Gly + L-Glutamate (R00494, EC 3.4.19.13). Catalysed by gamma-glutamyltranspeptidase / glutathione hydrolase: ywrD (CVS47_01840).
- Cys-Gly => Glycine + L-Cysteine. Cys-Gly + H2O <=> L-Cysteine + Glycine (R00899, EC 3.4.11.1, 3.4.11.2). Catalysed by leucyl aminopeptidase: pepA_1 (CVS47_01452), pepA_2 (CVS47_01473); aminopeptidase N: pepN_2 (CVS47_01586).
- Glutathione + L-Amino acid => (5-L-Glutamyl)-L-amino acid + Cys-Gly. Glutathione + L-Amino acid <=> Cys-Gly + (5-L-Glutamyl)-L-amino acid (R01262, EC 2.3.2.2). Catalysed by gamma-glutamyltranspeptidase / glutathione hydrolase: ywrD.
- R-S-Glutathione => R-S-Cysteinylglycine + L-Glutamate. R-S-Glutathione + H2O <=> R-S-Cysteinylglycine + L-Glutamate (R03916, EC 2.3.2.2). Catalysed by gamma-glutamyltranspeptidase / glutathione hydrolase: ywrD.
- R-S-Cysteinylglycine => S-Substituted L-cysteine + Glycine. R-S-Cysteinylglycine + H2O <=> S-Substituted L-cysteine + Glycine (R04951, EC 3.4.11.1, 3.4.11.2). Catalysed by leucyl aminopeptidase: pepA_1, pepA_2; aminopeptidase N: pepN_2.
- NADP+ => NADPH. Isocitrate + NADP+ <=> 2-Oxoglutarate + CO2 + NADPH + H+ (R00267, EC 1.1.1.42). Catalysed by isocitrate dehydrogenase: icd (CVS47_00638).
- NADP+ => NADPH. 6-Phospho-D-gluconate + NADP+ <=> D-Ribulose 5-phosphate + CO2 + NADPH + H+ (R01528, EC 1.1.1.44). Catalysed by 6-phosphogluconate dehydrogenase: gnd (CVS47_01974), CVS47_02395.
- NADP+ => NADPH. beta-D-Glucose 6-phosphate + NADP+ <=> D-Glucono-1,5-lactone 6-phosphate + NADPH + H+ (R02736, EC 1.1.1.363, 1.1.1.49). Catalysed by glucose-6-phosphate 1-dehydrogenase: zwf2 (CVS47_01235), zwf (CVS47_03172).
